RNA biosynthesis > transcriptional regulation > WRKY transcription factor activity > WRKY-regulatory transcriptional co-factor (VQ)
Avicennia marina, MapMan bin assignment (PLAZA 5.0)

Identifier: 15.5.22.2
Parent bin: RNA biosynthesis > transcriptional regulation > WRKY transcription factor activity

Genes assigned to this bin (9):
- MSTRG.12156
- MSTRG.12901
- MSTRG.13198
- MSTRG.14705
- MSTRG.15236
- MSTRG.15876
- MSTRG.22165
- MSTRG.24446
- MSTRG.7338
